Prephenate biosynthesis in Ustilago hordei

Class: Metabolic intermediate biosynthesis. Proteins placed by automatic annotation (unreviewed entries).

Sub-pathway: prephenate from chorismate
Step 1 of 1: chorismate mutase (EC 5.4.99.5). Genes: UHOR_06330 (I2FV10)
  chorismate = prephenate [RHEA:13897]
